EMBL GEMs Salinivibrio proteolyticus DSM 19052: Threonine and Lysine Metabolism
Organism: Salinivibrio proteolyticus DSM 19052
13 reactions and 18 genes.
The model file names no subsystems; reactions are grouped by the subsystem or pathway that their identifiers have in BiGG, VMH, KEGG or MetaCyc, so a group may be only a fragment of its pathway.

1. Aspartate kinase, EC 2.7.2.4
   L-Aspartate + ATP <=> 4-Phospho-L-aspartate + ADP  (cytosol)
   Genes: WP_069589806.1 or WP_077674568.1 or WP_077675009.1 or WP_077676222.1

2. Aspartate-semialdehyde dehydrogenase, EC 1.2.1.11
   L-Aspartate 4-semialdehyde + NADP+ + Phosphate <=> 4-Phospho-L-aspartate + H+ + NADPH  (cytosol)
   Genes: WP_069590083.1 or WP_077674279.1

3. L-allo-threonine dehydrogenase, EC 1.1.1.381
   L-Allo-threonine + NADP+ <=> L-2-Amino-3-oxobutanoate + H+ + NADPH  (cytosol)

4. Homoserine dehydrogenase (NADPH), EC 1.1.1.3
   L-Homoserine + NADP+ <=> L-Aspartate 4-semialdehyde + H+ + NADPH  (cytosol)
   Genes: WP_077674568.1 or WP_077675009.1

5. Dihydrodipicolinate synthase
   L-Aspartate 4-semialdehyde + Pyruvate => 2,3-Dihydrodipicolinate + H+ + 2 H2O  (cytosol)
   Genes: WP_069587411.1

6. Dihydrodipicolinate reductase (NADPH), EC 1.3.1.26
   2,3-Dihydrodipicolinate + H+ + NADPH => NADP+ + 2,3,4,5-Tetrahydrodipicolinate  (cytosol)
   Genes: WP_077480561.1

7. Tetrahydrodipicolinate succinylase, EC 2.3.1.117
   H2O + Succinyl-CoA + 2,3,4,5-Tetrahydrodipicolinate => CoA + N-Succinyl-2-L-amino-6-oxoheptanedioate  (cytosol)
   Genes: WP_077675064.1 or WP_077676440.1

8. Succinyldiaminopimelate transaminase, EC 2.6.1.17
   2-Oxoglutarate + N-Succinyl-LL-2,6-diaminoheptanedioate <=> L-Glutamate + N-Succinyl-2-L-amino-6-oxoheptanedioate  (cytosol)
   Genes: WP_077455124.1 or WP_077674611.1

9. Homoserine kinase, EC 2.7.1.39
   ATP + L-Homoserine => ADP + H+ + O-Phospho-L-homoserine  (cytosol)
   Genes: WP_077675010.1

10. Threonine synthase, EC 4.2.3.1
   H2O + O-Phospho-L-homoserine => Phosphate + L-Threonine  (cytosol)
   Genes: WP_077675011.1

11. Succinyl-diaminopimelate desuccinylase, EC 3.5.1.18
   H2O + N-Succinyl-LL-2,6-diaminoheptanedioate => LL-2,6-Diaminoheptanedioate + Succinate  (cytosol)
   Genes: WP_077663179.1 or WP_077675608.1

12. Diaminopimelate epimerase, EC 5.1.1.7
   LL-2,6-Diaminoheptanedioate <=> Meso-2,6-Diaminoheptanedioate  (cytosol)
   Genes: WP_077579518.1

13. Diaminopimelate decarboxylase, EC 4.1.1.20
   Meso-2,6-Diaminoheptanedioate + H+ => CO2 + L-Lysine  (cytosol)
   Genes: WP_077675646.1

Genes: WP_069590083.1, WP_077674279.1, WP_069589806.1, WP_077674568.1, WP_077675009.1, WP_077676222.1, WP_077675646.1, WP_077579518.1, WP_077480561.1, WP_069587411.1, WP_077675010.1, WP_077663179.1, WP_077675608.1, WP_077455124.1, WP_077674611.1, WP_077675064.1, WP_077676440.1, WP_077675011.1